Organism: Arthrobacter psychrolactophilus. Proteins placed by automatic annotation (unreviewed entries).

Member: glycerol-3-phosphate dehydrogenase [NAD(P)(+)] (EC 1.1.1.94); glycerol-3-phosphate dehydrogenase (NAD(+)) (EC 1.1.1.8). Genes: gpsA (CVS30_02645, A0A2V5IVW5)
  sn-glycerol 3-phosphate + NAD(+) = dihydroxyacetone phosphate + NADH + H(+) [RHEA:11092]
  sn-glycerol 3-phosphate + NADP(+) = dihydroxyacetone phosphate + NADPH + H(+) [RHEA:11096]

Pathway: glycerophospholipid metabolism (membrane lipid metabolism) in Arthrobacter psychrolactophilus.
